MapMan bin: RNA biosynthesis > transcriptional regulation > MYB  transcription factor superfamily
Species: Salvia bowleyana
Database: MapMan bin assignment (PLAZA 5.0)
Identifier: 15.5.2
Parent bin: RNA biosynthesis > transcriptional regulation
Child terms with annotated genes: RNA biosynthesis > transcriptional regulation > MYB  transcription factor superfamily > transcription factor (MYB) (117); RNA biosynthesis > transcriptional regulation > MYB  transcription factor superfamily > transcription factor (MYB-related) (42); RNA biosynthesis > transcriptional regulation > MYB  transcription factor superfamily > transcription factor (GARP) (44); RNA biosynthesis > transcriptional regulation > MYB  transcription factor superfamily > transcription factor (REVEILLE) (11)

RNA biosynthesis > transcriptional regulation > MYB  transcription factor superfamily > transcription factor (MYB) (117):
- SalBow1G7834
- SalBow7G2545
- SalBow3G1477
- SalBow3G3806
- SalBow5G1575
- SalBow5G2733
- SalBow6G5093
- SalBow5G0773
- SalBow6G2977
- SalBow8G2806
- SalBow5G3031
- SalBow5G3504
- SalBow2G2022
- SalBow1G7808
- SalBow5G0871
- SalBow6G6456
- SalBow6G1405
- SalBow3G2786
- SalBow8G5387
- SalBow7G1771
- SalBow4G2946
- SalBow1G7608
- SalBow7G2498
- SalBow8G0616
- SalBow6G0554
- SalBow5G3500
- SalBow4G1273
- SalBow4G2469
- SalBow4G3160
- SalBow3G2734
- SalBow6G6521
- SalBow8G1224
- SalBow6G3343
- SalBow2G0890
- SalBow3G3148
- SalBow1G6975
- SalBow4G2178
- SalBow8G2785
- SalBow5G3243
- SalBow2G0325
- SalBow6G4693
- SalBow7G2510
- SalBow1G8056
- SalBow1G4845
- SalBow4G0026
- SalBow2G0356
- SalBow1G5310
- SalBow8G3997
- SalBow6G2732
- SalBow3G0835
- SalBow5G5025
- SalBow1G4955
- SalBow8G1500
- SalBow8G3485
- SalBow4G2807
- SalBow6G4900
- SalBow7G3262
- SalBow2G2376
- SalBow8G2991
- SalBow3G0111
- SalBow7G4586
- SalBow2G1171
- SalBow5G4456
- SalBow1G8259
- SalBow5G4436
- SalBow6G0537
- SalBow6G5964
- SalBow5G1747
- SalBow6G3144
- SalBow1G3520
- SalBow8G1508
- SalBow2G0575
- SalBow8G2808
- SalBow4G1476
- SalBow7G3818
- SalBow3G1132
- SalBow8G4662
- SalBow4G1497
- SalBow5G4412
- SalBow7G3964
- SalBow1G6613
- SalBow2G1361
- SalBow6G5948
- SalBow6G3040
- SalBow3G3161
- SalBow8G1384
- SalBow5G2342
- SalBow8G4727
- SalBow1G6188
- SalBow3G3059
- SalBow3G4370
- SalBow4G2360
- SalBow6G2197
- SalBow5G2370
- SalBow2G2383
- SalBow1G3555
- SalBow5G5400
- SalBow3G3561
- SalBow7G0646
- SalBow8G1787
- SalBow1G4546
- SalBow2G2286
- SalBow7G3496
- SalBow3G1984
- SalBow4G1884
- SalBow1G6166
- SalBow3G2206
- SalBow7G2295
- SalBow3G2626
- SalBow5G2910
- SalBow6G0965
- SalBow7G2716
- SalBow1G0910
- SalBow3G2386
- SalBow7G2645
- SalBow5G1061
- SalBow6G2867

RNA biosynthesis > transcriptional regulation > MYB  transcription factor superfamily > transcription factor (MYB-related) (42):
- SalBow1G7512
- SalBow2G0059
- SalBow2G0485
- SalBow2G0765
- SalBow2G1529
- SalBow2G3569
- SalBow3G0068
- SalBow3G0130
- SalBow3G1840
- SalBow3G1867
- SalBow4G2315
- SalBow5G0123
- SalBow5G0412
- SalBow5G1472
- SalBow5G2279
- SalBow5G2861
- SalBow5G4156
- SalBow5G4719
- SalBow5G4939
- SalBow5G5630
- SalBow6G1648
- SalBow6G1702
- SalBow6G2793
- SalBow6G3400
- SalBow6G3551
- SalBow6G4387
- SalBow6G6783
- SalBow6G6961
- SalBow6G7219
- SalBow7G0428
- SalBow7G3622
- SalBow7G4109
- SalBow8G1104
- SalBow8G2344
- SalBow8G2772
- SalBow8G2796
- SalBow8G2936
- SalBow8G3260
- SalBow8G3385
- SalBow8G4333
- SalBow8G4568
- SalBow8G5036

RNA biosynthesis > transcriptional regulation > MYB  transcription factor superfamily > transcription factor (GARP) (44):
SalBow1G0267, SalBow1G0561, SalBow1G3837, SalBow1G6017, SalBow1G8428, SalBow1G8441, SalBow2G1478, SalBow2G2988, SalBow3G0149, SalBow3G1698, SalBow3G2109, SalBow3G2620, SalBow3G4131, SalBow3G4236, SalBow4G0118, SalBow4G1017, SalBow4G1527, SalBow5G0427, SalBow5G0671, SalBow5G3740, SalBow5G4130, SalBow6G0609, SalBow6G5076, SalBow6G5514, SalBow6G5555,
SalBow7G0287, SalBow7G1194, SalBow7G2041, SalBow7G2107, SalBow7G3593, SalBow7G3603, SalBow7G3703, SalBow7G4411, SalBow8G0958, SalBow8G1822, SalBow8G1915, SalBow8G2349, SalBow8G3019, SalBow8G3100, SalBow8G4083, SalBow8G4223, SalBow8G4356, SalBow8G4665, SalBow8G5444

RNA biosynthesis > transcriptional regulation > MYB  transcription factor superfamily > transcription factor (REVEILLE) (11):
- SalBow1G3980
- SalBow3G0489
- SalBow3G0890
- SalBow3G1409
- SalBow3G4305
- SalBow3G4418
- SalBow5G0551
- SalBow5G1283
- SalBow5G1469
- SalBow5G1601
- SalBow5G5002
